Organism: Pleomassaria siparia CBS 279.74. Proteins placed by automatic annotation (unreviewed entries).

Sub-pathway: 5-aminolevulinate from glycine
Step 1 of 1: 5-aminolevulinate synthase (EC 2.3.1.37). Genes: K504DRAFT_457326 (A0A6G1KS53)
  succinyl-CoA + glycine + H(+) = 5-aminolevulinate + CO2 + CoA [RHEA:12921]

Sub-pathway: coproporphyrinogen-III from 5-aminolevulinate
Step 1 of 4: porphobilinogen synthase (EC 4.2.1.24). Genes: K504DRAFT_436216 (A0A6G1K2F1)
  2 5-aminolevulinate = porphobilinogen + 2 H2O + H(+) [RHEA:24064]
Step 2 of 4: hydroxymethylbilane synthase (EC 2.5.1.61). Genes: K504DRAFT_414123 (A0A6G1K0M6)
  4 porphobilinogen + H2O = hydroxymethylbilane + 4 NH4(+) [RHEA:13185]
Step 4 of 4: uroporphyrinogen decarboxylase (EC 4.1.1.37). Genes: K504DRAFT_460671 (A0A6G1JYY6)
  uroporphyrinogen III + 4 H(+) = coproporphyrinogen III + 4 CO2 [RHEA:19865]
  uroporphyrinogen I + 4 H(+) = coproporphyrinogen I + 4 CO2 [RHEA:31239]

Sub-pathway: protoporphyrin-IX from protoporphyrinogen-IX
Step 1 of 1: protoporphyrinogen oxidase (EC 1.3.3.4). Genes: K504DRAFT_374504 (A0A6G1KER3)
  protoporphyrinogen IX + 3 O2 = protoporphyrin IX + 3 H2O2 [RHEA:25576]

Not placed at a step:
Other members. Genes: K504DRAFT_501125 (A0A6G1KEF3), K504DRAFT_374865 (A0A6G1KGU8)

Pathway: protoporphyrin-IX biosynthesis (porphyrin-containing compound metabolism) in Pleomassaria siparia CBS 279.74.
